Organism: Chenopodium quinoa
Source: MapMan bin assignment (MapMan store resource 546)

Genes assigned to this bin (2):
- aur62021103-ra
- aur62031437-ra

MapMan bin: Protein translocation > endoplasmic reticulum > co-translational insertion system > accessory component Sec63
Identifier: 23.3.1.5
Parent bin: Protein translocation > endoplasmic reticulum > co-translational insertion system
